Chromatin organisation > histone chaperone activities > CAF1 histone chaperone complex > component CAF1b/FAS2
Petunia axillaris, MapMan bin assignment (PLAZA 5.0)

Identifier: 12.2.1.2
Parent bin: Chromatin organisation > histone chaperone activities > CAF1 histone chaperone complex

Genes assigned to this bin (1):
- Peaxi162Scf00012g01522
